Isopentenyl diphosphate biosynthesis via mevalonate pathway in Thermococcus indicus

Class: Isoprenoid biosynthesis. Proteins placed by automatic annotation (unreviewed entries).

Sub-pathway: isopentenyl diphosphate from (R)-mevalonate
Step 1 of 3: mevalonate kinase (EC 2.7.1.36). Genes: mvk (FH039_03255, A0A4Y5SKV7)
  (R)-mevalonate + ATP = (R)-5-phosphomevalonate + ADP + H(+) [RHEA:17065]
